Organism: Halodesulfovibrio marinisediminis DSM 17456. Proteins placed by automatic annotation (unreviewed entries).

Member: siroheme decarboxylase (EC 4.1.1.111). Genes: SAMN02745161_1074 (A0A1N6F3H3)
  siroheme + 2 H(+) = 12,18-didecarboxysiroheme + 2 CO2 [RHEA:19093]

Pathway: protoheme biosynthesis (porphyrin-containing compound metabolism) in Halodesulfovibrio marinisediminis DSM 17456.
